A KEGG organism pathway
Organism: Chryseobacterium taklimakanense (Prokaryotes > Bacteria > Bacteroidota > Chryseobacterium)
The steps and any description are KEGG's general ones. This genome's genes are matched to them by orthology.

Reactions
- Malonyl-CoA + Acyl-carrier protein => Malonyl-[acyl-carrier protein]. Malonyl-CoA + Acyl-carrier protein <=> CoA + Malonyl-[acyl-carrier protein] (R01626, EC 2.3.1.39). Catalysed by [acyl-carrier-protein] S-malonyltransferase: fabD (4412677_01852).

Other genes on the map
- acpP (4412677_01249): Acyl carrier protein [K02078]
- desA1 (4412677_00299): Putative acyl-[acyl-carrier-protein] desaturase desA1 [K03921; EC 1.14.19.2, 1.14.19.11, 1.14.19.26]

Name of this pathway: Mycolic acid biosynthesis - Chryseobacterium taklimakanense
KEGG pathway ctak00074
Class: Metabolism > Lipid metabolism
